Polypeptide chain elongation in Candidatus Chlamydia sanziniae

Class: Protein biosynthesis. Proteins placed by automatic annotation (unreviewed entries).

Other members. Genes: efp (Cs308_0798, A0A1A9HVE8), efp (Cs308_0523, A0A1A9HX64)
